One subsystem of KBase model GCF_000230735.2, a genome-scale metabolic model of Natrinema pellirubrum DSM 15624: 8 reactions and 26 genes.
The model file names no subsystems; reactions are grouped by the subsystem or pathway that their identifiers have in BiGG, VMH, KEGG or MetaCyc, so a group may be only a fragment of its pathway.

- H+ [extracellular space] + Nitrite [extracellular space] <-> H+ [cytosol] + Nitrite [cytosol]. nitrite transport in via proton symport, reversible, encoded by NATPE_RS00940.
- H2O [cytosol] + ATP [cytosol] + Cd2+ [cytosol] -> ADP [cytosol] + Phosphate [cytosol] + H+ [cytosol] + Cd2+ [extracellular space]. Cadmium-translocating P-type ATPase (EC 3.6.3.3, 3.6.3.46, 3.A.3.-.-), encoded by NATPE_RS07975 and NATPE_RS20085 and NATPE_RS20125 and NATPE_RS12380 and NATPE_RS02400 and NATPE_RS15965 and NATPE_RS11130 and NATPE_RS00575 and NATPE_RS20140 and NATPE_RS09125 and NATPE_RS08300 and NATPE_RS20025 and NATPE_RS19860.
- H2O [cytosol] + ATP [cytosol] + Phosphate [extracellular space] <-> ADP [cytosol] + 2 Phosphate [cytosol] + H+ [cytosol]. phosphate-transporting ATPase (EC 3.6.3.27, 3.A.1.7.-, 7.3.2.1), encoded by pstC and pstA and NATPE_RS05445 and pstB and pstA and pstB and NATPE_RS05420 and pstC.
- H2O [cytosol] + ATP [cytosol] + Zn2+ [extracellular space] -> ADP [cytosol] + Phosphate [cytosol] + Zn2+ [cytosol] + H+ [cytosol]. zinc transport via ABC system (EC 3.A.1.15.-, 7.2.2.s), encoded by NATPE_RS11450 and NATPE_RS11455 and NATPE_RS11460.
- H2O [cytosol] + ATP [cytosol] + K+ [extracellular space] -> ADP [cytosol] + Phosphate [cytosol] + H+ [cytosol] + K+ [cytosol]. K(+)-importing ATPase (EC 3.6.3.10, 3.6.3.12, 7.2.2.d), encoded by kdpB or kdpA or (NATPE_RS20710 and NATPE_RS08895).
- H2O [cytosol] + ATP [cytosol] + fe3 [extracellular space] -> ADP [cytosol] + Phosphate [cytosol] + H+ [cytosol] + fe3 [cytosol]. ATP phosphohydrolase (ferric-ion-transporting) (EC 3.6.3.30, 7.2.2.e), no gene assigned.
- H2O [cytosol] + ATP [cytosol] + Hg2+ [cytosol] -> ADP [cytosol] + Phosphate [cytosol] + H+ [cytosol] + Hg2+ [extracellular space]. Mercury (Hg+2) ABC transporter, encoded by NATPE_RS07975 and NATPE_RS20085 and NATPE_RS20125 and NATPE_RS12380 and NATPE_RS02400 and NATPE_RS15965 and NATPE_RS11130 and NATPE_RS00575 and NATPE_RS20140 and NATPE_RS09125 and NATPE_RS08300 and NATPE_RS20025 and NATPE_RS19860.
- Sulfate + H+ -> 2 O2 + H2S in the cytosol. Hydrogen sulfide oxidation, no gene assigned.

Subsystem: Inorganic Ion Transport and Metabolism